Histidine metabolism in Alistipes timonensis ERR2221390
Subsystem of AGORA2 Alistipes timonensis ERR2221390, a genome-scale metabolic model of Alistipes timonensis ERR2221390, version 2.01. It holds 14 reactions and 12 genes.

1. ATP phosphoribosyltransferase, EC 2.4.2.17
   ATP + 5-Phospho-alpha-D-ribose 1-diphosphate → Diphosphate + 1-(5-Phosphoribosyl)-ATP  (cytosol)
   Genes: ERR2221390.contigs.RAST.CDS.835

2. phosphoribosyl-ATP pyrophosphatase, EC 3.6.1.31
   Water + 1-(5-Phosphoribosyl)-ATP → proton + Diphosphate + 1-(5-Phosphoribosyl)-AMP  (cytosol)
   Genes: ERR2221390.contigs.RAST.CDS.842 and ERR2221390.contigs.RAST.CDS.842

3. phosphoribosyl-AMP cyclohydrolase, EC 3.5.4.19
   Water + 1-(5-Phosphoribosyl)-AMP → 1-(5-Phosphoribosyl)-5-[(5-phosphoribosylamino)methylideneamino]imidazole-4-carboxamide  (cytosol)
   Genes: ERR2221390.contigs.RAST.CDS.842 and ERR2221390.contigs.RAST.CDS.842

4. 1-(5-phosphoribosyl)-5-[(5-phosphoribosylamino)methylideneamino)imidazole-4-carboxamide isomerase, EC 5.3.1.16
   1-(5-Phosphoribosyl)-5-[(5-phosphoribosylamino)methylideneamino]imidazole-4-carboxamide ⇌ 5-[(5-phospho-1-deoxyribulos-1-ylamino)methylideneamino]-1-(5-phosphoribosyl)imidazole-4-carboxamide  (cytosol)
   Genes: ERR2221390.contigs.RAST.CDS.840

5. Imidazole-glycerol-3-phosphate synthase, EC 2.4.2.-
   L-glutamine + 5-[(5-phospho-1-deoxyribulos-1-ylamino)methylideneamino]-1-(5-phosphoribosyl)imidazole-4-carboxamide → 5-Amino-1-(5-Phospho-D-ribosyl)imidazole-4-carboxamide + D-erythro-1-(Imidazol-4-yl)glycerol 3-phosphate + L-glutamate + proton  (cytosol)
   Genes: ERR2221390.contigs.RAST.CDS.841 and ERR2221390.contigs.RAST.CDS.839

6. imidazoleglycerol-phosphate dehydratase, EC 4.2.1.19
   D-erythro-1-(Imidazol-4-yl)glycerol 3-phosphate → Water + 3-(Imidazol-4-yl)-2-oxopropyl phosphate  (cytosol)
   Genes: ERR2221390.contigs.RAST.CDS.838

7. Histidinol-phosphate aminotransferase (EC 2.6.1.9)
   2-Oxoglutarate + L-Histidinol phosphate ⇌ L-glutamate + 3-(Imidazol-4-yl)-2-oxopropyl phosphate  (cytosol)
   Genes: unknown gene and ERR2221390.contigs.RAST.CDS.837

8. histidinol-phosphatase, EC 3.1.3.15
   Water + L-Histidinol phosphate → L-Histidinol + hydrogenphosphate  (cytosol)
   Genes: ERR2221390.contigs.RAST.CDS.838

9. L-histidinol:NAD+ oxidoreductase
   L-Histidinol + Nicotinamide adenine dinucleotide ⇌ proton + L-Histidinal + Nicotinamide adenine dinucleotide - reduced  (cytosol)
   Genes: ERR2221390.contigs.RAST.CDS.836

10. L-histidinal:NAD+ oxidoreductase
   Water + L-Histidinal + Nicotinamide adenine dinucleotide → 2 proton + L-histidine + Nicotinamide adenine dinucleotide - reduced  (cytosol)
   Genes: ERR2221390.contigs.RAST.CDS.836

11. Histidase, EC 4.3.1.3
   L-histidine → Ammonium + Urocanate  (cytosol)
   Genes: ERR2221390.contigs.RAST.CDS.3223

12. Urocanase, EC 4.2.1.49
   Water + Urocanate → 4-Imidazolone-5-propanoate  (cytosol)
   Genes: ERR2221390.contigs.RAST.CDS.3224

13. Imidazolonepropionase, EC 3.5.2.7
   4-Imidazolone-5-propanoate + Water → N-Formimidoyl-L-glutamate + proton  (cytosol)
   Genes: ERR2221390.contigs.RAST.CDS.3222

14. Imidazole Acetaldeyde Dehydrogenase, EC 1.2.1.3
   Water + imidazole-4-acetaldehyde + Nicotinamide adenine dinucleotide → 2 proton + imidazol-4-ylacetate + Nicotinamide adenine dinucleotide - reduced  (cytosol)
   Genes: ERR2221390.contigs.RAST.CDS.2018

Genes: ERR2221390.contigs.RAST.CDS.835, ERR2221390.contigs.RAST.CDS.3223, ERR2221390.contigs.RAST.CDS.836, ERR2221390.contigs.RAST.CDS.838, ERR2221390.contigs.RAST.CDS.837, ERR2221390.contigs.RAST.CDS.841, ERR2221390.contigs.RAST.CDS.839, ERR2221390.contigs.RAST.CDS.2018, ERR2221390.contigs.RAST.CDS.3222, ERR2221390.contigs.RAST.CDS.842, ERR2221390.contigs.RAST.CDS.840, ERR2221390.contigs.RAST.CDS.3224